Pyruvate fermentation in Vibrio celticus

Class: Fermentation. Proteins placed by automatic annotation (unreviewed entries).

Sub-pathway: formate from pyruvate
Step 1 of 1: formate C-acetyltransferase (EC 2.3.1.54). Genes: pflB_1 (VCE7224_00269, A0A1C3J8W6), pflB_2 (VCE7224_03546, A0A1C3JI23)
  formate + acetyl-CoA = pyruvate + CoA [RHEA:11844]
